# Protein modification > acetylation > NatA N-terminal acetylase complex > auxiliary component NAA15

Organism: Actinidia chinensis
Source: MapMan bin assignment (PLAZA 5.0)

Genes assigned to this bin (2):
- Actinidia01792
- Actinidia15825

Identifier: 18.2.1.2
Parent bin: Protein modification > acetylation > NatA N-terminal acetylase complex
